Pentose phosphate pathway in Lactobacillus johnsonii N6.2

Class: Carbohydrate degradation. Proteins placed by automatic annotation (unreviewed entries).

Sub-pathway: D-ribose 5-phosphate from D-ribulose 5-phosphate (non-oxidative stage)
Step 1 of 1: ribose-5-phosphate isomerase (EC 5.3.1.6). Genes: rpiA (T285_03135, A0A7D9N5J4)
  aldehydo-D-ribose 5-phosphate = D-ribulose 5-phosphate [RHEA:14657]

Sub-pathway: D-ribulose 5-phosphate from D-glucose 6-phosphate (oxidative stage)
Step 1 of 3: glucose-6-phosphate dehydrogenase (NADP(+)) (EC 1.1.1.49); glucose-6-phosphate dehydrogenase [NAD(P)(+)] (EC 1.1.1.363). Genes: zwf (T285_02325, A0A7D9N579)
  D-glucose 6-phosphate + NADP(+) = 6-phospho-D-glucono-1,5-lactone + NADPH + H(+) [RHEA:15841]
Step 3 of 3: phosphogluconate dehydrogenase (NADP(+)-dependent, decarboxylating) (EC 1.1.1.44). Genes: T285_09125 (A0A7D9N8H5)
  6-phospho-D-gluconate + NADP(+) = D-ribulose 5-phosphate + CO2 + NADPH [RHEA:10116]
